Organism: Nakamurella flava. Proteins placed by automatic annotation (unreviewed entries).

Sub-pathway: L-cysteine from L-homocysteine and L-serine
Step 1 of 2: cystathionine beta-synthase (EC 4.2.1.22). Genes: FDO65_08880 (A0A4U6QMK3)
  L-homocysteine + L-serine = L,L-cystathionine + H2O [RHEA:10112]

Pathway: L-cysteine biosynthesis (amino-acid biosynthesis) in Nakamurella flava.
